UDP-N-acetyl-alpha-D-glucosamine biosynthesis in Streptomyces niveus

Class: Nucleotide-sugar biosynthesis. Proteins placed by automatic annotation (unreviewed entries).

Sub-pathway: UDP-N-acetyl-alpha-D-glucosamine from N-acetyl-alpha-D-glucosamine 1-phosphate
Step 1 of 1: UDP-N-acetylglucosamine diphosphorylase (EC 2.7.7.23); glucosamine-1-phosphate N-acetyltransferase (EC 2.3.1.157). Genes: glmU (BBN63_20970, A0A1U9QVS4)
  N-acetyl-alpha-D-glucosamine 1-phosphate + UTP + H(+) = UDP-N-acetyl-alpha-D-glucosamine + diphosphate [RHEA:13509]
  alpha-D-glucosamine 1-phosphate + acetyl-CoA = N-acetyl-alpha-D-glucosamine 1-phosphate + CoA + H(+) [RHEA:13725]
